Cell wall organisation > lignin > monolignol biosynthesis > caffeoyl shikimate esterase (CSE)
Capsicum annuum, MapMan bin assignment (PLAZA 5.0)

Identifier: 21.6.1.3
Parent bin: Cell wall organisation > lignin > monolignol biosynthesis

Genes assigned to this bin (1):
- CAN.G438.92
